RNA processing > RNA splicing > U6-associated LSm accessory ribonucleoprotein complex > LSm4 component
Galdieria sulphuraria, MapMan bin assignment (Mercator4 X4, Ensembl Plants 39)

Identifier: 16.4.3.4
Parent bin: RNA processing > RNA splicing > U6-associated LSm accessory ribonucleoprotein complex

Genes assigned to this bin (1):
- Gasu_55930 (U6 snRNA-associated Sm-like protein LSm4)
